# Tp2g25650 targets

Organism: Thellungiella parvula
Source: PlantRegMap
Method: promoter scan with the factor's binding motif, no further support

Genes with the motif in their promoter (197):
Tp5g26830 Tp1g01140 Tp2g21280 Tp1g17770 Tp6g28060 Tp3g28970 Tp4g20300 Tp5g02580 Tp3g08960 Tp2g23950 Tp1g33330 Tp6g19620 Tp6g04980 Tp7g14980 Tp6g33300 Tp4g25990 Tp6g15220 Tp4g24330 Tp6g23420 Tp7g24390 Tp6g35310 Tp5g24740 Tp2g07440 Tp3g19340 Tp4g14170
Tp7g30180 Tp7g12480 Tp2g19360 Tp5g26970 Tp1g36610 Tp5g14270 Tp1g16290 Tp7g17960 Tp3g16360 Tp6g22160 Tp6g33080 Tp6g08640 Tp6g11240 Tp4g29670 Tp4g13300 Tp5g33380 Tp4g25700 Tp7g31840 Tp1g18660 Tp7g24030 Tp5g35510 Tp6g38130 Tp2g20150 Tp1g13840 Tp6g27470
Tp4g22150 Tp4g28010 Tp2g26590 Tp4g27550 Tp2g18340 Tp2g25580 Tp7g28460 Tp5g30980 Tp5g09510 Tp4g20980 Tp1g35280 Tp1g28500 Tp4g21890 Tp4g10710 Tp7g01380 Tp4g29900 Tp7g24860 Tp2g00430 Tp1g17760 Tp3g24030 Tp3g33980 Tp6g04380 Tp1g05400 Tp5g03210 Tp3g16460
Tp4g21430 Tp2g23910 Tp1g41120 Tp1g09080 Tp6g34760 Tp6g05650 Tp2g29700 Tp1g09400 Tp5g26750 Tp7g28100 Tp2g26540 Tp5g04250 Tp4g12240 Tp7g25220 Tp6g12970 Tp6g22000 Tp5g20370 Tp6g32420 Tp3g24570 Tp3g08360 Tp7g13330 Tp5g24680 Tp1g02440 Tp2g27050 Tp4g10230
Tp5g35300 Tp1g01830 Tp6g04490 Tp3g11440 Tp3g03840 Tp4g02520 Tp4g27920 Tp1g15690 Tp2g15040 Tp7g11130 Tp7g22060 Tp7g18020 Tp5g14000 Tp3g34090 Tp5g19990 Tp3g17540 Tp6g24270 Tp7g34560 Tp6g07440 Tp1g25620 Tp4g24910 Tp2g27710 Tp2g20760 Tp2g19580 Tp1g06760
Tp4g06310 Tp3g05710 Tp7g21770 Tp3g14210 Tp7g06220 Tp2g01170 Tp5g33940 Tp2g09760 Tp3g12580 Tp3g08030 Tp1g01200 Tp1g10840 Tp5g34930 Tp6g32320 Tp2g24710 Tp3g10960 Tp5g20150 Tp4g18940 Tp6g35770 Tp2g30370 Tp7g10120 Tp4g26530 Tp3g14240 Tp1g08000 Tp3g14790
Tp5g08870 Tp4g17000 Tp1g35790 Tp5g04060 Tp7g35120 Tp4g07000 Tp4g19790 Tp4g00140 Tp7g34890 Tp7g37300 Tp1g21660 Tp4g00120 Tp3g16150 Tp4g13890 Tp3g27660 Tp2g19670 Tp3g07840 Tp2g24060 Tp4g24340 Tp1g36320 Tp1g27030 Tp5g01180 Tp1g20210 Tp4g15440 Tp2g29070
Tp4g09870 Tp6g20990 Tp1g29610 Tp2g14740 Tp3g01980 Tp5g35940 Tp1g11780 Tp3g21790 Tp6g15280 Tp4g21550 Tp3g31730 Tp4g29050 Tp1g05570 Tp7g36620 Tp4g15850 Tp3g18660 Tp4g13830 Tp2g00790 Tp2g11210 Tp6g21110 Tp4g25640 Tp2g26060
